RNA processing > pre-mRNA splicing > spliceosome-associated non-snRNP MOS4-associated complex (MAC) > associated components > component SYF1/MAC9
Quercus lobata, MapMan bin assignment (PLAZA 5.0)

Identifier: 16.2.5.2.5
Parent bin: RNA processing > pre-mRNA splicing > spliceosome-associated non-snRNP MOS4-associated complex (MAC) > associated components

Genes assigned to this bin (1):
- LOC115989721 (Tetratricopeptide repeat (TPR)-like superfamily protein)
